Organism: Solibacillus silvestris StLB046, genome GCF_000271325.1 (Bacilli); 33 of 33 orthologous groups of one pathway present.

- RplA, Ribosomal protein L1 (COG0081): SSIL_RS01160 (WP_041865670.1, 225 aa)
- RplB, Ribosomal protein L2 (COG0090): SSIL_RS01275 (WP_008406964.1, 276 aa)
- RplC, Ribosomal protein L3 (COG0087): SSIL_RS01260 (WP_008406969.1, 209 aa)
- RplD, Ribosomal protein L4 (COG0088): SSIL_RS01265 (WP_014822419.1, 207 aa)
- RplE, Ribosomal protein L5 (COG0094): SSIL_RS01320 (WP_008406951.1, 179 aa)
- RplF, Ribosomal protein L6P/L9E (COG0097): SSIL_RS01335 (WP_008406946.1, 179 aa)
- RplI, Ribosomal protein L9 (COG0359): SSIL_RS00800 (WP_008408342.1, 148 aa)
- RplJ, Ribosomal protein L10 (COG0244): SSIL_RS01165 (WP_008406995.1, 166 aa)
- RplK, Ribosomal protein L11 (COG0080): SSIL_RS01155 (WP_008406998.1, 141 aa)
- RplL, Ribosomal protein L7/L12 (COG0222): SSIL_RS01170 (WP_008406994.1, 119 aa)
- RplM, Ribosomal protein L13 (COG0102): SSIL_RS01420 (WP_008406709.1, 145 aa)
- RplN, Ribosomal protein L14 (COG0093): SSIL_RS01310 (WP_008406955.1, 122 aa)
- RplO, Ribosomal protein L15 (COG0200): SSIL_RS01355 (WP_008406935.1, 146 aa)
- RplP, Ribosomal protein L16/L10AE (COG0197): SSIL_RS01295 (WP_008406960.1, 144 aa)
- RplQ, Ribosomal protein L17 (COG0203): SSIL_RS01395 (WP_008406715.1, 125 aa)
- RplR, Ribosomal protein L18 (COG0256): SSIL_RS01340 (WP_008406944.1, 119 aa)
- RplS, Ribosomal protein L19 (COG0335): SSIL_RS15620 (WP_008403308.1, 114 aa)
- RplT, Ribosomal protein L20 (COG0292): SSIL_RS06570 (WP_008407725.1, 119 aa)
- RplU, Ribosomal protein L21 (COG0261): SSIL_RS07830 (WP_008405205.1, 102 aa)
- RplV, Ribosomal protein L22 (COG0091): SSIL_RS01285 (WP_008406963.1, 114 aa)
- RplW, Ribosomal protein L23 (COG0089): SSIL_RS01270 (WP_008406966.1, 94 aa)
- RplX, Ribosomal protein L24 (COG0198): SSIL_RS01315 (WP_008406953.1, 102 aa)
- RplY, Ribosomal protein L25 (general stress protein Ctc) (COG1825): SSIL_RS00245 (WP_008408286.1, 217 aa)
- RpmA, Ribosomal protein L27 (COG0211): SSIL_RS07840 (WP_008405208.1, 98 aa)
- RpmB, Ribosomal protein L28 (COG0227): SSIL_RS15765 (WP_004227417.1, 62 aa)
- RpmC, Ribosomal protein L29 (COG0255): SSIL_RS01300 (WP_008406958.1, 66 aa)
- RpmD, Ribosomal protein L30/L7E (COG1841): SSIL_RS01350 (WP_173364522.1, 60 aa)
- RpmE, Ribosomal protein L31 (COG0254): SSIL_RS17550 (WP_008404481.1, 66 aa)
- RpmF, Ribosomal protein L32 (COG0333): SSIL_RS16110 (WP_008403415.1, 57 aa)
- RpmG, Ribosomal protein L33 (COG0267): SSIL_RS01140 (WP_039967164.1, 48 aa)
- RpmH, Ribosomal protein L34 (COG0230): SSIL_RS00670 (WP_008408389.1, 44 aa)
- RpmI, Ribosomal protein L35 (COG0291): SSIL_RS06565 (WP_008407727.1, 66 aa)
- RpmJ, Ribosomal protein L36 (COG0257): SSIL_RS01375 (WP_000868344.1, 37 aa)

Pathway or system: Ribosome 50S subunit.
